Citric acid cycle in Campylobacter ureolyticus UMB0112
Subsystem of AGORA2 Campylobacter ureolyticus UMB0112, a genome-scale metabolic model of Campylobacter ureolyticus UMB0112, version 2.01. It holds 14 reactions and 14 genes.

1. aconitase (half-reaction A, Citrate hydro-lyase) (ACONTa), EC 4.2.1.3
   Citrate <=> cis-Aconitate + H2O  (cytosol)
   Genes: CYJ41_RS05800

2. aconitase (half-reaction B, Isocitrate hydro-lyase) (ACONTb), EC 4.2.1.3
   cis-Aconitate + H2O <=> Isocitrate  (cytosol)
   Genes: CYJ41_RS05800

3. Oxaloacetate synthase, reversible (OAASr), EC 2.3.3.1, 2.3.3.3, 4.1.3.7
   Citrate + CoA + H+ <=> Acetyl-CoA + H2O + Oxaloacetate  (cytosol)
   Genes: CYJ41_RS05405

4. Malate Dehydrogenase (MDH), EC 1.1.1.299, 1.1.1.37
   L-malate + NAD+ <=> H+ + NADH + Oxaloacetate  (cytosol)
   Genes: CYJ41_RS01790

5. phosphoenolpyruvate carboxykinase (PPCKr), EC 4.1.1.49
   ATP + Oxaloacetate <=> ADP + CO2 + Phosphoenolpyruvate  (cytosol)
   Genes: CYJ41_RS00580

6. succinate dehyrdogenase (SUCD4), EC 1.3.99.1
   FADH2 + Ubiquinone-8 <=> FAD + Ubiquinol-8  (cytosol)
   Genes: CYJ41_RS02310 and CYJ41_RS02315

7. fumarate reductase (FRD2), EC 1.3.99.1
   Fumarate + Menaquinol 8 => Menaquinone 8 + Succinate  (cytosol)
   Genes: CYJ41_RS02315 or (CYJ41_RS02310 and CYJ41_RS02315)

8. succinate dehydrogenase (SUCD1), EC 1.3.5.2
   FAD + Succinate <=> FADH2 + Fumarate  (cytosol)
   Genes: unknown gene and CYJ41_RS02315 and CYJ41_RS02310

9. fumarate reductase (FRD3), EC 1.3.99.1
   2-Demethylmenaquinol 8 + Fumarate => 2-Demethylmenaquinone 8 + Succinate  (cytosol)
   Genes: CYJ41_RS02315 or (CYJ41_RS02310 and CYJ41_RS02315)

10. succinate dehydrogenase (irreversible) (SUCDi), EC 1.3.5.2
   Ubiquinone-8 + Succinate => Fumarate + Ubiquinol-8  (cytosol)
   Genes: CYJ41_RS02315 or (CYJ41_RS02310 and CYJ41_RS02315)

11. fumarate reductase (FRD7), EC 1.3.99.1
   Fumarate + Ubiquinol-8 => Ubiquinone-8 + Succinate  (cytosol)

12. succinyl-CoA synthetase (ADP-forming) (SUCOAS), EC 6.2.1.5
   ATP + CoA + Succinate <=> ADP + phosphate + Succinyl-CoA  (cytosol)
   Genes: CYJ41_RS01780 and CYJ41_RS01785

13. 2-oxoglutarate synthase (rev) (OOR2r), EC 1.2.7.3
   CO2 + Reduced ferredoxin + Succinyl-CoA <=> 2-Oxoglutarate + CoA + Oxidized ferredoxin + H+  (cytosol)
   Genes: CYJ41_RS01770 or CYJ41_RS01760 or CYJ41_RS01765 or CYJ41_RS01775

14. Fumarase (FUM), EC 4.2.1.2
   Fumarate + H2O <=> L-malate  (cytosol)
   Genes: CYJ41_RS02935 or CYJ41_RS02940

Genes: CYJ41_RS05800, CYJ41_RS02315, CYJ41_RS02310, CYJ41_RS02935, CYJ41_RS02940, CYJ41_RS01790, CYJ41_RS05405, CYJ41_RS01770, CYJ41_RS01760, CYJ41_RS01765, CYJ41_RS01775, CYJ41_RS00580, CYJ41_RS01780, CYJ41_RS01785